Campylobacter jejuni subsp. jejuni NCTC 11168-K12E5

Carbohydrate-active enzymes of this genome, by CAZy family (locus or protein name [GenBank protein]).
Taxonomy ID: 1385720
Lineage: cellular organisms; Bacteria; Pseudomonadati; Campylobacterota; Epsilonproteobacteria; Campylobacterales; Campylobacteraceae; Campylobacter; Campylobacter jejuni; Campylobacter jejuni subsp. jejuni; Campylobacter jejuni subsp. jejuni NCTC 11168 = ATCC 700819
Glycoside Hydrolases (GH) in 3 proteins; GlycosylTransferases (GT) in 29 proteins; Carbohydrate Esterases (CE) in 1 proteins; Carbohydrate-Binding Modules (CBM) in 1 proteins

GH23
  N916_04190 [AHK52056.1]
GH23+CBM50
  N916_03215 [AHK51907.1]
GHnc
  N916_07620 [AHK52590.1]
GT2
  N916_05720 [AHK52298.1]
  N916_05680 [AHK52931.1]
  N916_05670 [AHK52929.1]
  N916_05630 [AHK52292.1]
  N916_07175 [AHK53006.1]
  N916_07145 [AHK53000.1]
  N916_07165 [AHK53004.1]
GT2+GT2
  N916_05665 [AHK52928.1]
GT4
  N916_05635 [AHK52293.1]
  N916_05625 [AHK52291.1]
  N916_07135 [AHK52998.1]
  N916_05615 [AHK52289.1]
GT9
  N916_05725 [AHK52299.1]
  N916_05655 [AHK52296.1]
GT19
  N916_01395 [AHK52797.1]
GT28
  N916_05195 [AHK52212.1]
GT30
  N916_03530 [AHK51951.1]
GT32
  N916_05675 [AHK52930.1]
  N916_05710 (fragment) [AHK52936.1]
  N916_05715 (fragment) [AHK52937.1]
GT42
  N916_05690 [AHK52932.1]
GT51
  N916_02540 [AHK52830.1]
GT66
  N916_05620 [AHK52290.1]
GT82
  N916_05705 [AHK52935.1]
GT107+GT107
  N916_07045 [AHK52507.1]
GT119
  N916_06395 [AHK52423.1]
  N916_05190 [AHK52211.1]
GTnc
  N916_07185 [AHK53008.1]
  N916_06550 [AHK52444.1]
CE11
  N916_00660 [AHK51491.1]